Trehalose biosynthesis in Nitrospira japonica

Class: Glycan biosynthesis. Proteins placed by automatic annotation (unreviewed entries).

Member: trehalose-phosphatase (EC 3.1.3.12). Genes: otsB (NSJP_1118, A0A1W1I2Q3)
  alpha,alpha-trehalose 6-phosphate + H2O = alpha,alpha-trehalose + phosphate [RHEA:23420]
Other members. Genes: treZ (NSJP_1181, A0A1W1I3D7)
